L-proline biosynthesis in Natronorubrum sulfidifaciens JCM 14089

Class: Amino-acid biosynthesis. Proteins placed by automatic annotation (unreviewed entries).

Sub-pathway: L-glutamate 5-semialdehyde from L-glutamate
Step 1 of 2: glutamate 5-kinase (EC 2.7.2.11). Genes: proB (C495_16925, L9VUT0)
  L-glutamate + ATP = L-glutamyl 5-phosphate + ADP [RHEA:14877]
Step 2 of 2: glutamate-5-semialdehyde dehydrogenase (EC 1.2.1.41). Genes: proA (C495_16930, L9VV90)
  L-glutamate 5-semialdehyde + phosphate + NADP(+) = L-glutamyl 5-phosphate + NADPH + H(+) [RHEA:19541]

Sub-pathway: L-proline from L-glutamate 5-semialdehyde
Step 1 of 1: pyrroline-5-carboxylate reductase (EC 1.5.1.2). Genes: proC (C495_16920, L9VUS3)
  L-proline + NAD(+) = (S)-1-pyrroline-5-carboxylate + NADH + 2 H(+) [RHEA:14105]
  L-proline + NADP(+) = (S)-1-pyrroline-5-carboxylate + NADPH + 2 H(+) [RHEA:14109]
